Vitamin B6 metabolism in unclassified Phascolarctobacterium (metagenomic species pangenome msp_1391)
Subsystem of Gut microbiome atlas model msp_1391, a genome-scale metabolic model of unclassified Phascolarctobacterium (metagenomic species pangenome msp_1391). It holds 6 reactions.
The model file names no subsystems; reactions are grouped by the subsystem or pathway that their identifiers have in BiGG, VMH, KEGG or MetaCyc, so a group may be only a fragment of its pathway.

1. Pyridoxamine-5'-phosphate:oxygen oxidoreductase (deaminating), EC 1.4.3.5
   H2O + O2 + Pyridoxamine phosphate -> NH3 + Pyridoxal phosphate + H2O2  (cytosol)

2. Pyridoxine 5-phosphate:oxygen oxidoreductase (deaminating), EC 1.4.3.5
   O2 + Pyridoxine phosphate -> Pyridoxal phosphate + H2O2  (cytosol)

3. Pyridoxamine:oxygen oxidoreductase (deaminating), EC 1.4.3.5
   H2O + O2 + PM -> NH3 + H2O2 + Pyridoxal  (cytosol)

4. ATP:pyridoxal 5'-phosphotransferase, EC 2.7.1.35
   ATP + Pyridoxal -> ADP + Pyridoxal phosphate  (cytosol)

5. Pyridoxine:oxygen oxidoreductase (deaminating), EC 1.1.3.12, 1.4.3.5
   O2 + Pyridoxol -> H2O2 + Pyridoxal  (cytosol)

6. O-Phospho-4-hydroxy-L-threonine phospho-lyase (adding water), EC 4.2.3.1
   H2O + 4-(Phosphonooxy)-threonine -> Phosphate + H+ + 4-Hydroxy-L-threonine  (cytosol)